Pathway: One carbon pool by folate - Blastomyces gilchristii
KEGG pathway bgh00670
Organism: Blastomyces gilchristii (Eukaryotes > Fungi > Ascomycetes > Eurotiomycetes)
Genes are placed on KEGG's reference pathway by orthology. The organism may not use every step.
Class: Metabolism > Metabolism of cofactors and vitamins

C1-unit interconversion, eukaryotes (module M00141, complete in this genome)
Step 1: Tetrahydrofolate <=> 5,10-Methylenetetrahydrofolate. 5,10-Methylenetetrahydrofolate + Glycine + H2O <=> Tetrahydrofolate + L-Serine (R00945, EC 2.1.2.1). Catalysed by glycine hydroxymethyltransferase: BDBG_00472, BDBG_08194.
Step 2: 5,10-Methylenetetrahydrofolate <=> 5,10-Methenyltetrahydrofolate. 5,10-Methylenetetrahydrofolate + NADP+ <=> 5,10-Methenyltetrahydrofolate + NADPH (R01220, EC 1.5.1.5). Catalysed by methylenetetrahydrofolate dehydrogenase (NADP+) / methenyltetrahydrofolate cyclohydrolase / formyltetrahydrofolate synthetase: BDBG_02002. Alternatively: 5,10-Methylenetetrahydrofolate + NAD+ <=> 5,10-Methenyltetrahydrofolate + NADH (R01218, EC 1.5.1.15). Catalysed by methylenetetrahydrofolate dehydrogenase (NAD+): BDBG_04194.
Step 3: 5,10-Methenyltetrahydrofolate <=> 10-Formyltetrahydrofolate. 5,10-Methenyltetrahydrofolate + H2O <=> 10-Formyltetrahydrofolate + H+ (R01655, EC 3.5.4.9). Catalysed by methylenetetrahydrofolate dehydrogenase (NADP+) / methenyltetrahydrofolate cyclohydrolase / formyltetrahydrofolate synthetase: BDBG_02002.
Step 4: 10-Formyltetrahydrofolate <=> Tetrahydrofolate. Tetrahydrofolate + Formate + ATP <=> ADP + Orthophosphate + 10-Formyltetrahydrofolate (R00943, EC 6.3.4.3). Catalysed by methylenetetrahydrofolate dehydrogenase (NADP+) / methenyltetrahydrofolate cyclohydrolase / formyltetrahydrofolate synthetase: BDBG_02002.

Further reactions
Tetrahydrofolate <=> 5,10-Methylenetetrahydrofolate. [Protein]-S8-aminomethyldihydrolipoyllysine + Tetrahydrofolate <=> Dihydrolipoylprotein + 5,10-Methylenetetrahydrofolate + Ammonia (R04125, EC 2.1.2.10). Catalysed by glycine cleavage system T protein (aminomethyltransferase): BDBG_06810.
5,10-Methylenetetrahydrofolate => 5-Methyltetrahydrofolate. 5-Methyltetrahydrofolate + NADP+ <=> 5,10-Methylenetetrahydrofolate + NADPH + H+ (R01224, EC 1.5.1.53). Catalysed by methylenetetrahydrofolate reductase (NADPH): BDBG_00602, BDBG_01364.
5,10-Methylenetetrahydrofolate <=> Dihydrofolate. dUMP + 5,10-Methylenetetrahydrofolate <=> Dihydrofolate + dTMP (R02101, EC 2.1.1.45). Catalysed by thymidylate synthase: BDBG_07184.
5,10-Methenyltetrahydrofolate => Folinic acid. Folinic acid <=> 5,10-Methenyltetrahydrofolate + H2O (R02300, EC 2.1.2.10). Catalysed by glycine cleavage system T protein (aminomethyltransferase): BDBG_06810.
Folinic acid => 5,10-Methenyltetrahydrofolate. ATP + Folinic acid + H+ <=> ADP + Orthophosphate + 5,10-Methenyltetrahydrofolate (R02301, EC 6.3.3.2). Catalysed by 5-formyltetrahydrofolate cyclo-ligase: BDBG_00648.
5,10-Methenyltetrahydrofolate => Tetrahydrofolate. 5'-Phosphoribosylglycinamide + 5,10-Methenyltetrahydrofolate + H2O <=> 5'-Phosphoribosyl-N-formylglycinamide + Tetrahydrofolate (R04326, EC 2.1.2.2). Catalysed by phosphoribosylglycinamide formyltransferase: BDBG_04463.
10-Formyltetrahydrofolate => Tetrahydrofolate. L-Methionyl-tRNA + 10-Formyltetrahydrofolate <=> Tetrahydrofolate + N-Formylmethionyl-tRNA (R03940, EC 2.1.2.9). Catalysed by methionyl-tRNA formyltransferase: BDBG_02599.
10-Formyltetrahydrofolate <=> Tetrahydrofolate. 10-Formyltetrahydrofolate + 5'-Phosphoribosylglycinamide <=> Tetrahydrofolate + 5'-Phosphoribosyl-N-formylglycinamide (R04325, EC 2.1.2.2). Catalysed by phosphoribosylglycinamide formyltransferase: BDBG_04463.
10-Formyltetrahydrofolate <=> Tetrahydrofolate. 10-Formyltetrahydrofolate + 1-(5'-Phosphoribosyl)-5-amino-4-imidazolecarboxamide <=> Tetrahydrofolate + 1-(5'-Phosphoribosyl)-5-formamido-4-imidazolecarboxamide (R04560, EC 2.1.2.3). Catalysed by phosphoribosylaminoimidazolecarboxamide formyltransferase / IMP cyclohydrolase: BDBG_01838.

Modules complete in this genome
Methionine degradation (M00035)
C1-unit interconversion, eukaryotes (M00141)
Cysteine biosynthesis, homocysteine + serine => cysteine (M00338)
Glycine cleavage system (M00621)
